Target: Pdhx
Organism: Rattus norvegicus (translated from human by orthology)
Evidence: text mining, prediction, high-throughput screens or automatic expansion of pathway diagrams; not curated as such by hand
Identifier: A0A8I6ATI8

Text-mined or predicted regulation:
1. Transcription factors without a cited paper, each regulates transcription of Pdhx: A0A0A0MY02, A0A0G2JXN7, A0A8I5ZMT2, A6HC66, A6IXY6, A6JIQ4, Batf, Cdx2, Fosl1, Fosl2, Foxj2, Gata6, Gtf2b, Jun, Jund, Mafg, Mef2a, Mef2c, Meis1, Nfkb2, Rbpj, Rela, Relb, Runx1, Stat5b, Tcf7, Tcf7l2, Zfx [ReMap, DoRothEA confidence D]; A0A8I5ZMQ8, Egr1, Esr1, Ets1, Foxa1, Gata2, Gata3, Hnf4a, Mitf, Tal1, Tfap2c [PAZAR, DoRothEA confidence D]; Fos [PAZAR, ReMap, DoRothEA confidence B]